Fatty acid biosynthesis - Shewanella putrefaciens CN-32
KEGG pathway spc00061
Organism: Shewanella putrefaciens CN-32 (Prokaryotes > Bacteria > other Gammaproteobacteria > Shewanella)
Derived from the reference map by orthology, which does not show that the pathway is active here.
Class: Metabolism > Lipid metabolism

[Fatty acid biosynthesis, elongation (module M00083, complete in this genome)]
Step 1: Acetyl-[acyl-carrier protein] + Malonyl-[acyl-carrier protein] => Acetoacetyl-[acp]. Acetyl-[acyl-carrier protein] + Malonyl-[acyl-carrier protein] <=> Acetoacetyl-[acp] + CO2 + Acyl-carrier protein (R04355, EC 2.3.1.179, 2.3.1.41). Catalysed by 3-oxoacyl-[acyl-carrier-protein] synthase I: Sputcn32_0434, Sputcn32_2445; 3-oxoacyl-[acyl-carrier-protein] synthase II: Sputcn32_0431, Sputcn32_1584.
Step 2: Acetoacetyl-[acp] <=> (3R)-3-Hydroxybutanoyl-[acyl-carrier protein]. (3R)-3-Hydroxybutanoyl-[acyl-carrier protein] + NADP+ <=> Acetoacetyl-[acp] + NADPH + H+ (R04533, EC 1.1.1.100). Catalysed by 3-oxoacyl-[acyl-carrier protein] reductase: Sputcn32_0112, Sputcn32_0432, Sputcn32_1403, Sputcn32_1582, Sputcn32_2622.
Step 3: (3R)-3-Hydroxybutanoyl-[acyl-carrier protein] <=> But-2-enoyl-[acyl-carrier protein]. (3R)-3-Hydroxybutanoyl-[acyl-carrier protein] <=> But-2-enoyl-[acyl-carrier protein] + H2O (R04428, EC 4.2.1.59). Catalysed by 3-hydroxyacyl-[acyl-carrier protein] dehydratase / trans-2-decenoyl-[acyl-carrier protein] isomerase: Sputcn32_1637; 3-hydroxyacyl-[acyl-carrier-protein] dehydratase: Sputcn32_1359.
Step 4: But-2-enoyl-[acyl-carrier protein] <=> Butyryl-[acp]. Butyryl-[acp] + NAD+ <=> But-2-enoyl-[acyl-carrier protein] + NADH + H+ (R04429, EC 1.3.1.9). Catalysed by enoyl-[acyl-carrier protein] reductase / trans-2-enoyl-CoA reductase (NAD+): Sputcn32_1495.
Step 5: Butyryl-[acp] + Malonyl-[acyl-carrier protein] => 3-Oxohexanoyl-[acp]. Butyryl-[acp] + Malonyl-[acyl-carrier protein] <=> 3-Oxohexanoyl-[acp] + CO2 + Acyl-carrier protein (R04952, EC 2.3.1.179, 2.3.1.41). Catalysed by 3-oxoacyl-[acyl-carrier-protein] synthase I: Sputcn32_0434, Sputcn32_2445; 3-oxoacyl-[acyl-carrier-protein] synthase II: Sputcn32_0431, Sputcn32_1584.
Step 6: 3-Oxohexanoyl-[acp] <=> (3R)-3-Hydroxyhexanoyl-[acyl-carrier protein]. (3R)-3-Hydroxyhexanoyl-[acyl-carrier protein] + NADP+ <=> 3-Oxohexanoyl-[acp] + NADPH + H+ (R04953, EC 1.1.1.100). Catalysed by 3-oxoacyl-[acyl-carrier protein] reductase: Sputcn32_0112, Sputcn32_0432, Sputcn32_1403, Sputcn32_1582, Sputcn32_2622.
Step 7: (3R)-3-Hydroxyhexanoyl-[acyl-carrier protein] <=> trans-Hex-2-enoyl-[acp]. (3R)-3-Hydroxyhexanoyl-[acyl-carrier protein] <=> trans-Hex-2-enoyl-[acp] + H2O (R04954, EC 4.2.1.59). Catalysed by 3-hydroxyacyl-[acyl-carrier protein] dehydratase / trans-2-decenoyl-[acyl-carrier protein] isomerase: Sputcn32_1637; 3-hydroxyacyl-[acyl-carrier-protein] dehydratase: Sputcn32_1359.
Step 8: trans-Hex-2-enoyl-[acp] <=> Hexanoyl-[acp]. Hexanoyl-[acp] + NAD+ <=> trans-Hex-2-enoyl-[acp] + NADH + H+ (R04955, EC 1.3.1.9). Catalysed by enoyl-[acyl-carrier protein] reductase / trans-2-enoyl-CoA reductase (NAD+): Sputcn32_1495.
Step 9: Hexanoyl-[acp] + Malonyl-[acyl-carrier protein] => 3-Oxooctanoyl-[acp]. Hexanoyl-[acp] + Malonyl-[acyl-carrier protein] <=> 3-Oxooctanoyl-[acp] + CO2 + Acyl-carrier protein (R04957, EC 2.3.1.179, 2.3.1.41). Catalysed by 3-oxoacyl-[acyl-carrier-protein] synthase I: Sputcn32_0434, Sputcn32_2445; 3-oxoacyl-[acyl-carrier-protein] synthase II: Sputcn32_0431, Sputcn32_1584.
Step 10: 3-Oxooctanoyl-[acp] <=> (3R)-3-Hydroxyoctanoyl-[acyl-carrier protein]. (3R)-3-Hydroxyoctanoyl-[acyl-carrier protein] + NADP+ <=> 3-Oxooctanoyl-[acp] + NADPH + H+ (R04536, EC 1.1.1.100). Catalysed by 3-oxoacyl-[acyl-carrier protein] reductase: Sputcn32_0112, Sputcn32_0432, Sputcn32_1403, Sputcn32_1582, Sputcn32_2622.
Step 11: (3R)-3-Hydroxyoctanoyl-[acyl-carrier protein] <=> trans-Oct-2-enoyl-[acp]. (3R)-3-Hydroxyoctanoyl-[acyl-carrier protein] <=> trans-Oct-2-enoyl-[acp] + H2O (R04537, EC 4.2.1.59). Catalysed by 3-hydroxyacyl-[acyl-carrier protein] dehydratase / trans-2-decenoyl-[acyl-carrier protein] isomerase: Sputcn32_1637; 3-hydroxyacyl-[acyl-carrier-protein] dehydratase: Sputcn32_1359.
Step 12: trans-Oct-2-enoyl-[acp] <=> Octanoyl-[acp]. Octanoyl-[acp] + NAD+ <=> trans-Oct-2-enoyl-[acp] + NADH + H+ (R04958, EC 1.3.1.9). Catalysed by enoyl-[acyl-carrier protein] reductase / trans-2-enoyl-CoA reductase (NAD+): Sputcn32_1495.
Step 13: Octanoyl-[acp] + Malonyl-[acyl-carrier protein] => 3-Oxodecanoyl-[acp]. Octanoyl-[acp] + Malonyl-[acyl-carrier protein] <=> 3-Oxodecanoyl-[acp] + CO2 + Acyl-carrier protein (R04960, EC 2.3.1.179, 2.3.1.41). Catalysed by 3-oxoacyl-[acyl-carrier-protein] synthase I: Sputcn32_0434, Sputcn32_2445; 3-oxoacyl-[acyl-carrier-protein] synthase II: Sputcn32_0431, Sputcn32_1584.
Step 14: 3-Oxodecanoyl-[acp] <=> (3R)-3-Hydroxydecanoyl-[acyl-carrier protein]. (3R)-3-Hydroxydecanoyl-[acyl-carrier protein] + NADP+ <=> 3-Oxodecanoyl-[acp] + NADPH (R04534, EC 1.1.1.100). Catalysed by 3-oxoacyl-[acyl-carrier protein] reductase: Sputcn32_0112, Sputcn32_0432, Sputcn32_1403, Sputcn32_1582, Sputcn32_2622.
Step 15: (3R)-3-Hydroxydecanoyl-[acyl-carrier protein] <=> trans-Dec-2-enoyl-[acp]. (3R)-3-Hydroxydecanoyl-[acyl-carrier protein] <=> trans-Dec-2-enoyl-[acp] + H2O (R04535, EC 4.2.1.59). Catalysed by 3-hydroxyacyl-[acyl-carrier protein] dehydratase / trans-2-decenoyl-[acyl-carrier protein] isomerase: Sputcn32_1637; 3-hydroxyacyl-[acyl-carrier-protein] dehydratase: Sputcn32_1359.
Step 16: trans-Dec-2-enoyl-[acp] <=> Decanoyl-[acp]. Decanoyl-[acp] + NAD+ <=> trans-Dec-2-enoyl-[acp] + NADH + H+ (R04961, EC 1.3.1.9). Catalysed by enoyl-[acyl-carrier protein] reductase / trans-2-enoyl-CoA reductase (NAD+): Sputcn32_1495.
Step 17: Decanoyl-[acp] + Malonyl-[acyl-carrier protein] => 3-Oxododecanoyl-[acp]. Decanoyl-[acp] + Malonyl-[acyl-carrier protein] <=> 3-Oxododecanoyl-[acp] + CO2 + Acyl-carrier protein (R04963, EC 2.3.1.179, 2.3.1.41). Catalysed by 3-oxoacyl-[acyl-carrier-protein] synthase I: Sputcn32_0434, Sputcn32_2445; 3-oxoacyl-[acyl-carrier-protein] synthase II: Sputcn32_0431, Sputcn32_1584.
Step 18: 3-Oxododecanoyl-[acp] <=> (3R)-3-Hydroxydodecanoyl-[acyl-carrier protein]. (3R)-3-Hydroxydodecanoyl-[acyl-carrier protein] + NADP+ <=> 3-Oxododecanoyl-[acp] + NADPH + H+ (R04964, EC 1.1.1.100). Catalysed by 3-oxoacyl-[acyl-carrier protein] reductase: Sputcn32_0112, Sputcn32_0432, Sputcn32_1403, Sputcn32_1582, Sputcn32_2622.
Step 19: (3R)-3-Hydroxydodecanoyl-[acyl-carrier protein] <=> trans-Dodec-2-enoyl-[acp]. (3R)-3-Hydroxydodecanoyl-[acyl-carrier protein] <=> trans-Dodec-2-enoyl-[acp] + H2O (R04965, EC 4.2.1.59). Catalysed by 3-hydroxyacyl-[acyl-carrier protein] dehydratase / trans-2-decenoyl-[acyl-carrier protein] isomerase: Sputcn32_1637; 3-hydroxyacyl-[acyl-carrier-protein] dehydratase: Sputcn32_1359.
Step 20: trans-Dodec-2-enoyl-[acp] <=> Dodecanoyl-[acyl-carrier protein]. Dodecanoyl-[acyl-carrier protein] + NAD+ <=> trans-Dodec-2-enoyl-[acp] + NADH + H+ (R04724, EC 1.3.1.9). Catalysed by enoyl-[acyl-carrier protein] reductase / trans-2-enoyl-CoA reductase (NAD+): Sputcn32_1495.
Step 21: Dodecanoyl-[acyl-carrier protein] + Malonyl-[acyl-carrier protein] => 3-Oxotetradecanoyl-[acp]. Dodecanoyl-[acyl-carrier protein] + Malonyl-[acyl-carrier protein] <=> 3-Oxotetradecanoyl-[acp] + CO2 + Acyl-carrier protein (R04726, EC 2.3.1.179, 2.3.1.41). Catalysed by 3-oxoacyl-[acyl-carrier-protein] synthase I: Sputcn32_0434, Sputcn32_2445; 3-oxoacyl-[acyl-carrier-protein] synthase II: Sputcn32_0431, Sputcn32_1584.
Step 22: 3-Oxotetradecanoyl-[acp] <=> (3R)-3-Hydroxytetradecanoyl-[acyl-carrier protein]. (3R)-3-Hydroxytetradecanoyl-[acyl-carrier protein] + NADP+ <=> 3-Oxotetradecanoyl-[acp] + NADPH + H+ (R04566, EC 1.1.1.100). Catalysed by 3-oxoacyl-[acyl-carrier protein] reductase: Sputcn32_0112, Sputcn32_0432, Sputcn32_1403, Sputcn32_1582, Sputcn32_2622.
Step 23: (3R)-3-Hydroxytetradecanoyl-[acyl-carrier protein] <=> trans-Tetradec-2-enoyl-[acp]. (3R)-3-Hydroxytetradecanoyl-[acyl-carrier protein] <=> trans-Tetradec-2-enoyl-[acp] + H2O (R04568, EC 4.2.1.59). Catalysed by 3-hydroxyacyl-[acyl-carrier protein] dehydratase / trans-2-decenoyl-[acyl-carrier protein] isomerase: Sputcn32_1637; 3-hydroxyacyl-[acyl-carrier-protein] dehydratase: Sputcn32_1359.
Step 24: trans-Tetradec-2-enoyl-[acp] <=> Tetradecanoyl-[acp]. Tetradecanoyl-[acp] + NAD+ <=> trans-Tetradec-2-enoyl-[acp] + NADH + H+ (R04966, EC 1.3.1.9). Catalysed by enoyl-[acyl-carrier protein] reductase / trans-2-enoyl-CoA reductase (NAD+): Sputcn32_1495.
Step 25: Tetradecanoyl-[acp] + Malonyl-[acyl-carrier protein] => 3-Oxohexadecanoyl-[acp]. Tetradecanoyl-[acp] + Malonyl-[acyl-carrier protein] <=> 3-Oxohexadecanoyl-[acp] + CO2 + Acyl-carrier protein (R04968, EC 2.3.1.179, 2.3.1.41). Catalysed by 3-oxoacyl-[acyl-carrier-protein] synthase I: Sputcn32_0434, Sputcn32_2445; 3-oxoacyl-[acyl-carrier-protein] synthase II: Sputcn32_0431, Sputcn32_1584.
Step 26: 3-Oxohexadecanoyl-[acp] <=> (3R)-3-Hydroxypalmitoyl-[acyl-carrier protein]. (3R)-3-Hydroxypalmitoyl-[acyl-carrier protein] + NADP+ <=> 3-Oxohexadecanoyl-[acp] + NADPH + H+ (R04543, EC 1.1.1.100). Catalysed by 3-oxoacyl-[acyl-carrier protein] reductase: Sputcn32_0112, Sputcn32_0432, Sputcn32_1403, Sputcn32_1582, Sputcn32_2622.
Step 27: (3R)-3-Hydroxypalmitoyl-[acyl-carrier protein] <=> trans-Hexadec-2-enoyl-[acp]. (3R)-3-Hydroxypalmitoyl-[acyl-carrier protein] <=> trans-Hexadec-2-enoyl-[acp] + H2O (R04544, EC 4.2.1.59). Catalysed by 3-hydroxyacyl-[acyl-carrier protein] dehydratase / trans-2-decenoyl-[acyl-carrier protein] isomerase: Sputcn32_1637; 3-hydroxyacyl-[acyl-carrier-protein] dehydratase: Sputcn32_1359.
Step 28: trans-Hexadec-2-enoyl-[acp] <=> Hexadecanoyl-[acp]. Hexadecanoyl-[acp] + NAD+ <=> trans-Hexadec-2-enoyl-[acp] + NADH + H+ (R04969, EC 1.3.1.9). Catalysed by enoyl-[acyl-carrier protein] reductase / trans-2-enoyl-CoA reductase (NAD+): Sputcn32_1495.

[Fatty acid biosynthesis, initiation (module M00082, partly present)]
Step 1: Acetyl-CoA <=> Malonyl-CoA. Reaction R00742. No gene is listed for this step.
Step 2: Malonyl-CoA => Malonyl-[acyl-carrier protein]. Malonyl-CoA + Acyl-carrier protein <=> CoA + Malonyl-[acyl-carrier protein] (R01626, EC 2.3.1.39). Catalysed by [acyl-carrier-protein] S-malonyltransferase: Sputcn32_1581.
Step 3: From the substrate of step 1: Acetyl-CoA => Acetyl-[acyl-carrier protein]. Reaction R01624. No gene is listed for this step.
Step 4: Acetyl-[acyl-carrier protein] + Malonyl-[acyl-carrier protein] => Acetoacetyl-[acp]. Reaction R04355 (Sputcn32_0434, Sputcn32_2445, Sputcn32_0431, Sputcn32_1584), as in step 1 of module M00083.
Alternative to steps 3-4: Acetyl-CoA + Malonyl-[acyl-carrier protein] => Acetoacetyl-[acp]. Acetyl-CoA + Malonyl-[acyl-carrier protein] <=> Acetoacetyl-[acp] + CoA + CO2 (R10707, EC 2.3.1.180). Catalysed by 3-oxoacyl-[acyl-carrier-protein] synthase III: Sputcn32_1580, Sputcn32_2355.

[Further reactions]
Hexadecanoic acid => Palmitoyl-CoA. ATP + Hexadecanoic acid + CoA <=> AMP + Palmitoyl-CoA + Diphosphate (R01280, EC 6.2.1.3). Catalysed by long-chain-fatty-acid---CoA ligase: Sputcn32_0061, Sputcn32_0970, Sputcn32_1761, Sputcn32_3634.
Acyl-[acyl-carrier protein] + Malonyl-[acyl-carrier protein] => 3-Oxoacyl-[acyl-carrier protein]. Acyl-[acyl-carrier protein] + Malonyl-[acyl-carrier protein] <=> 3-Oxoacyl-[acyl-carrier protein] + CO2 + Acyl-carrier protein (R02768, EC 2.3.1.179, 2.3.1.41). Catalysed by 3-oxoacyl-[acyl-carrier-protein] synthase I: Sputcn32_0434, Sputcn32_2445; 3-oxoacyl-[acyl-carrier-protein] synthase II: Sputcn32_0431, Sputcn32_1584.
3-Oxoacyl-[acyl-carrier protein] <=> (3R)-3-Hydroxyacyl-[acyl-carrier protein]. (3R)-3-Hydroxyacyl-[acyl-carrier protein] + NADP+ <=> 3-Oxoacyl-[acyl-carrier protein] + NADPH + H+ (R02767, EC 1.1.1.100). Catalysed by 3-oxoacyl-[acyl-carrier protein] reductase: Sputcn32_0112, Sputcn32_0432, Sputcn32_1403, Sputcn32_1582, Sputcn32_2622.
(3R)-3-Hydroxyacyl-[acyl-carrier protein] <=> trans-2,3-Dehydroacyl-[acyl-carrier protein]. (3R)-3-Hydroxyacyl-[acyl-carrier protein] <=> trans-2,3-Dehydroacyl-[acyl-carrier protein] + H2O (R10208, EC 4.2.1.59). Catalysed by 3-hydroxyacyl-[acyl-carrier protein] dehydratase / trans-2-decenoyl-[acyl-carrier protein] isomerase: Sputcn32_1637; 3-hydroxyacyl-[acyl-carrier-protein] dehydratase: Sputcn32_1359.
trans-2,3-Dehydroacyl-[acyl-carrier protein] <=> Acyl-[acyl-carrier protein]. Acyl-[acyl-carrier protein] + NAD+ <=> trans-2,3-Dehydroacyl-[acyl-carrier protein] + NADH + H+ (R01403, EC 1.3.1.9). Catalysed by enoyl-[acyl-carrier protein] reductase / trans-2-enoyl-CoA reductase (NAD+): Sputcn32_1495.
Hexadecanoyl-[acp] + Malonyl-[acyl-carrier protein] => 3-Oxostearoyl-[acp]. Hexadecanoyl-[acp] + Malonyl-[acyl-carrier protein] <=> 3-Oxostearoyl-[acp] + Acyl-carrier protein + CO2 (R07762, EC 2.3.1.179, 2.3.1.41). Catalysed by 3-oxoacyl-[acyl-carrier-protein] synthase I: Sputcn32_0434, Sputcn32_2445; 3-oxoacyl-[acyl-carrier-protein] synthase II: Sputcn32_0431, Sputcn32_1584.
3-Oxostearoyl-[acp] <=> (3R)-3-Hydroxyoctadecanoyl-[acyl-carrier protein]. 3-Oxostearoyl-[acp] + NADPH + H+ <=> (3R)-3-Hydroxyoctadecanoyl-[acyl-carrier protein] + NADP+ (R07763, EC 1.1.1.100). Catalysed by 3-oxoacyl-[acyl-carrier protein] reductase: Sputcn32_0112, Sputcn32_0432, Sputcn32_1403, Sputcn32_1582, Sputcn32_2622.
(3R)-3-Hydroxyoctadecanoyl-[acyl-carrier protein] <=> (2E)-Octadecenoyl-[acp]. (3R)-3-Hydroxyoctadecanoyl-[acyl-carrier protein] <=> (2E)-Octadecenoyl-[acp] + H2O (R07764, EC 2.3.1.-, 4.2.1.-). Catalysed by 3-hydroxyacyl-[acyl-carrier-protein] dehydratase: Sputcn32_1359.
trans-Dec-2-enoyl-[acp] <=> cis-Dec-3-enoyl-[acp] (R07639, EC 5.3.3.14). Catalysed by 3-hydroxyacyl-[acyl-carrier protein] dehydratase / trans-2-decenoyl-[acyl-carrier protein] isomerase: Sputcn32_1637.
Long-chain fatty acid => Long-chain acyl-CoA. ATP + Long-chain fatty acid + CoA <=> AMP + Diphosphate + Long-chain acyl-CoA (R00390, EC 6.2.1.3). Catalysed by long-chain-fatty-acid---CoA ligase: Sputcn32_0061, Sputcn32_0970, Sputcn32_1761, Sputcn32_3634.

[Other genes on the map]
Sputcn32_0445: phosphopantetheine-binding [K02078]
Sputcn32_0446: acyl carrier protein, putative [K02078]
Sputcn32_1583: acyl carrier protein [K02078]

[Modules complete in this genome]
beta-Oxidation, acyl-CoA synthesis (M00086)
Fatty acid biosynthesis, elongation (M00083)
